MapMan bin: Coenzyme metabolism > chlorophyll metabolism > chlorophyll catabolism > chlorophyll b reductase complex
Species: Zoysia japonica ssp. nagirizaki
Database: MapMan bin assignment (PLAZA 5.0)
Identifier: 7.13.2.4
Parent bin: Coenzyme metabolism > chlorophyll metabolism > chlorophyll catabolism
Child terms with annotated genes: Coenzyme metabolism > chlorophyll metabolism > chlorophyll catabolism > chlorophyll b reductase complex > component NYC1 (1)

Coenzyme metabolism > chlorophyll metabolism > chlorophyll catabolism > chlorophyll b reductase complex > component NYC1 (1):
Zjn_sc00026.1.g00600.1.am.mkhc
